Ribosome 50S subunit in Arthrobacter alpinus A3

Genome GCF_000755585.2 (Actinomycetota); 33 of 33 orthologous groups present.

- RplA, Ribosomal protein L1 (COG0081): MB46_RS13515 (WP_044576384.1, 235 aa)
- RplB, Ribosomal protein L2 (COG0090): MB46_RS13420 (WP_044576428.1, 279 aa)
- RplC, Ribosomal protein L3 (COG0087): MB46_RS13435 (WP_044576422.1, 216 aa)
- RplD, Ribosomal protein L4 (COG0088): MB46_RS13430 (WP_044576424.1, 278 aa)
- RplE, Ribosomal protein L5 (COG0094): MB46_RS13375 (WP_044576445.1, 194 aa)
- RplF, Ribosomal protein L6P/L9E (COG0097): MB46_RS13365 (WP_044576450.1, 178 aa)
- RplI, Ribosomal protein L9 (COG0359): MB46_RS16310 (WP_044574800.1, 149 aa)
- RplJ, Ribosomal protein L10 (COG0244): MB46_RS13500 (WP_044576391.1, 190 aa)
- RplK, Ribosomal protein L11 (COG0080): MB46_RS13520 (WP_044576382.1, 143 aa)
- RplL, Ribosomal protein L7/L12 (COG0222): MB46_RS13495 (WP_044576394.1, 124 aa)
- RplM, Ribosomal protein L13 (COG0102): MB46_RS13265 (WP_044576496.1, 147 aa)
- RplN, Ribosomal protein L14 (COG0093): MB46_RS13385 (WP_044576718.1, 122 aa)
- RplO, Ribosomal protein L15 (COG0200): MB46_RS13345 (WP_044576460.1, 158 aa)
- RplP, Ribosomal protein L16/L10AE (COG0197): MB46_RS13400 (WP_038464683.1, 138 aa)
- RplQ, Ribosomal protein L17 (COG0203): MB46_RS13275 (WP_044576490.1, 164 aa)
- RplR, Ribosomal protein L18 (COG0256): MB46_RS13360 (WP_044576453.1, 123 aa)
- RplS, Ribosomal protein L19 (COG0335): MB46_RS09565 (WP_044571182.1, 119 aa)
- RplT, Ribosomal protein L20 (COG0292): MB46_RS04010 (WP_044571806.1, 127 aa)
- RplU, Ribosomal protein L21 (COG0261): MB46_RS08965 (WP_044573640.1, 102 aa)
- RplV, Ribosomal protein L22 (COG0091): MB46_RS13410 (WP_044576432.1, 121 aa)
- RplW, Ribosomal protein L23 (COG0089): MB46_RS13425 (WP_044576426.1, 101 aa)
- RplX, Ribosomal protein L24 (COG0198): MB46_RS13380 (WP_044576442.1, 120 aa)
- RplY, Ribosomal protein L25 (general stress protein Ctc) (COG1825): MB46_RS02460 (WP_044574175.1, 187 aa)
- RpmA, Ribosomal protein L27 (COG0211): MB46_RS08960 (WP_044573643.1, 85 aa)
- RpmB, Ribosomal protein L28 (COG0227): MB46_RS16830 (WP_044574618.1, 78 aa)
- RpmC, Ribosomal protein L29 (COG0255): MB46_RS13395 (WP_044576436.1, 107 aa)
- RpmD, Ribosomal protein L30/L7E (COG1841): MB46_RS13350 (WP_044576458.1, 70 aa)
- RpmE, Ribosomal protein L31 (COG0254): MB46_RS05250 (WP_044572184.1, 84 aa)
- RpmF, Ribosomal protein L32 (COG0333): MB46_RS09765 (WP_044579357.1, 67 aa)
- RpmG, Ribosomal protein L33 (COG0267): MB46_RS16835 (WP_044574616.1, 55 aa)
- RpmH, Ribosomal protein L34 (COG0230): MB46_RS16095 (WP_044569795.1, 45 aa)
- RpmI, Ribosomal protein L35 (COG0291): MB46_RS04005 (WP_044571805.1, 64 aa)
- RpmJ, Ribosomal protein L36 (COG0257): MB46_RS13295 (WP_011775570.1, 37 aa)
